A KEGG organism pathway
Organism: Megasphaera hexanoica (Prokaryotes > Bacteria > other Bacillota > Megasphaera)
Derived from the reference map by orthology, which does not show that the pathway is active here.

Genes:
* eno (ACT01_05610): enolase [K01689; EC 4.2.1.11]
* ACT01_07255: polyribonucleotide nucleotidyltransferase [K00962; EC 2.7.7.8]
* ACT01_06550: ribonuclease R [K12573; EC 3.1.13.1]
* ACT01_07735: RNA helicase [K05592; EC 5.6.2.7]
* ACT01_11135: DEAD/DEAH box helicase [K05592; EC 5.6.2.7]
* ACT01_05545: ATP-dependent DNA helicase RecQ [K03654; EC 5.6.2.4]
* ACT01_01415: ribonuclease Y [K18682; EC 3.1.-.-]
* ACT01_03735: ribonuclease J [K12574; EC 3.1.-.-]
* ACT01_10300: ATP-dependent 6-phosphofructokinase [K00850; EC 2.7.1.11]
* ACT01_03455: ATP-dependent 6-phosphofructokinase [K00850; EC 2.7.1.11]
* dnaK (ACT01_10815): Fe-S protein assembly chaperone HscA [K04043]
* groEL (ACT01_11210): molecular chaperone GroEL [K04077; EC 5.6.1.7]
* ACT01_07975: polyphosphate kinase [K00937; EC 2.7.4.1]

This pathway is RNA degradation - Megasphaera hexanoica.
KEGG pathway mhw03018
Class: Genetic Information Processing > Folding, sorting and degradation

The correct processing, quality control and turnover of cellular RNA molecules are critical to many aspects in the expression of genetic information. In eukaryotes, two major pathways of mRNA decay exist and both pathways are initiated by poly(A) shortening of the mRNA. In the 5' to 3' pathway, this is followed by decapping which then permits the 5' to 3' exonucleolytic degradation of transcripts. In the 3' to 5' pathway, the exosome, a large multisubunit complex, plays a key role. The exosome exists in archaeal cells, too. In bacteria, endoribonuclease E, a key enzyme involved in RNA decay and processing, organizes a protein complex called degradosome. RNase E or R interacts with the phosphate-dependent exoribonuclease polynucleotide phosphorylase, DEAD-box helicases, and additional factors in the RNA-degrading complex.
